L-lysine degradation via saccharopine pathway in Chitinophaga terrae (ex Kim and Jung 2007)

Class: Amino-acid degradation. Proteins placed by automatic annotation (unreviewed entries).

Sub-pathway: glutaryl-CoA from L-lysine
Step 6 of 6: dihydrolipoyllysine-residue succinyltransferase (EC 2.3.1.61). Genes: SAMN05660909_03124 (A0A1H4DH29)
  N(6)-[(R)-dihydrolipoyl]-L-lysyl-[protein] + succinyl-CoA = N(6)-[(R)-S(8)-succinyldihydrolipoyl]-L-lysyl-[protein] + CoA [RHEA:15213]
